Peroxisome - Vanessa cardui (painted lady)
KEGG pathway vcd04146
Organism: Vanessa cardui (painted lady) (Eukaryotes > Animals > Insects > Lepidoptera)
Projected from a reference pathway through KEGG orthologs, so not all of it need apply to this organism.
Class: Cellular Processes > Transport and catabolism

[Interactions and regulation (reference wiring, genes placed by orthology)]
* Pex1 is linked to LOC124538374 (relation type not given).
* Pex7 is linked to Pex5 (relation type not given).
* Pex5 is linked to Pex14 (relation type not given).
* Pex13 is linked to Pex14 (relation type not given).

[Genes]
* Pex16 (124542864): peroxisomal membrane protein PEX16 [K13335]
* Pex3 (124538854): peroxisomal biogenesis factor 3 [K13336]
* Pex19 (124541824): peroxisomal biogenesis factor 19 [K13337]
* Pmp70 (124530296): ATP-binding cassette sub-family D member 3 [K05677; EC 7.6.2.4]
* Pex1 (124531034): peroxisome biogenesis factor 1 isoform X1 [K13338; EC 3.6.4.-]
* LOC124538374 (124538374): peroxisome assembly factor 2 [K13339; EC 3.6.4.-]
* Pex7 (124530662): peroxisomal targeting signal 2 receptor [K13341]
* Pex5 (124533438): peroxisomal targeting signal 1 receptor [K13342]
* Pex14 (124534243): peroxisomal membrane protein PEX14 isoform X1 [K13343]
* Pex13 (124540123): peroxisomal membrane protein PEX13 [K13344]
* Pex10 (124540039): peroxisome biogenesis factor 10 [K13346; EC 2.3.2.27]
* Pex2 (124530189): peroxisome biogenesis factor 2 [K06664; EC 2.3.2.27, 2.3.2.36]
* 124533824: peroxisomal membrane protein 2 [K13347]
* 124537750: protein Mpv17 [K13348]
* 124530364: mpv17-like protein 2 [K13348]
* 124533817: mpv17-like protein [K13348]
* 124539634: PXMP2/4 family protein 4-like [K13348]
* 124536439: mpv17-like protein 2 [K13348]
* 124536221: mpv17-like protein [K13349]
* Pex11ab (124537472): peroxisomal membrane protein 11B [K13352]
* 124535100: peroxisomal membrane protein 11C-like [K13353]
* 124535181: peroxisomal membrane protein 11C-like [K13353]
* LOC124536143 (124536143): peroxisomal membrane protein PMP34 [K13354]
* Hacl (124536716): 2-hydroxyacyl-CoA lyase 1 isoform X1 [K12261; EC 4.1.2.63]
* Amacr (124531154): alpha-methylacyl-CoA racemase [K01796; EC 5.1.99.4]
* 124538364: phytanoyl-CoA dioxygenase, peroxisomal-like [K00477; EC 1.14.11.18]
* LOC124539283 (124539283): probable phytanoyl-CoA dioxygenase [K00477; EC 1.14.11.18]
* LOC124530385 (124530385): probable peroxisomal acyl-coenzyme A oxidase 1 [K00232; EC 1.3.3.6]
* LOC124530821 (124530821): probable peroxisomal acyl-coenzyme A oxidase 1 [K00232; EC 1.3.3.6]
* LOC124532860 (124532860): probable peroxisomal acyl-coenzyme A oxidase 1 [K00232; EC 1.3.3.6]
* LOC124532895 (124532895): probable peroxisomal acyl-coenzyme A oxidase 1 [K00232; EC 1.3.3.6]
* LOC124533540 (124533540): peroxisomal acyl-coenzyme A oxidase 3 [K00232; EC 1.3.3.6]
* Acox3 (124533698): peroxisomal acyl-coenzyme A oxidase 3 [K00232; EC 1.3.3.6]
* LOC124533827 (124533827): probable peroxisomal acyl-coenzyme A oxidase 1 [K00232; EC 1.3.3.6]
* 124537290: peroxisomal multifunctional enzyme type 2 [K12405; EC 1.1.1.-, 4.2.1.107, 4.2.1.119]
* ScpX (124536736): sterol carrier protein 2 [K08764; EC 2.3.1.176]
* 124540717: delta(3,5)-Delta(2,4)-dienoyl-CoA isomerase, mitochondrial [K12663; EC 5.3.3.21]
* ABCD (124540450): ATP-binding cassette sub-family D member [K05676; EC 7.6.2.4]
* LOC124536785 (124536785): long-chain-fatty-acid--CoA ligase 5 isoform X1 [K01897; EC 6.2.1.3]
* Acsl (124530819): long-chain-fatty-acid--CoA ligase 4 isoform X1 [K01897; EC 6.2.1.3]
* Dci (124536460): enoyl-CoA delta isomerase 2 [K13239; EC 5.3.3.8]
* 124531128: acyl-coenzyme A diphosphatase NUDT19-like [K13355; EC 3.6.1.77]
* CRAT (124531038): carnitine O-acetyltransferase-like isoform X1 [K00624; EC 2.3.1.7]
* Dhap-at (124538525): dihydroxyacetone phosphate acyltransferase [K00649; EC 2.3.1.42]
* Agps (124530023): alkyldihydroxyacetonephosphate synthase [K00803; EC 2.5.1.26]
* 124541823: putative fatty acyl-CoA reductase CG5065 [K13356; EC 1.2.1.84]
* 124541825: fatty acyl-CoA reductase 1-like [K13356; EC 1.2.1.84]
* 124541836: fatty acyl-CoA reductase wat-like [K13356; EC 1.2.1.84]
* 124541849: fatty acyl-CoA reductase wat-like [K13356; EC 1.2.1.84]
* 124541850: fatty acyl-CoA reductase wat-like [K13356; EC 1.2.1.84]
* 124541851: fatty acyl-CoA reductase wat-like [K13356; EC 1.2.1.84]
* 124541854: fatty acyl-CoA reductase wat-like [K13356; EC 1.2.1.84]
* 124541855: fatty acyl-CoA reductase wat-like [K13356; EC 1.2.1.84]
* 124541856: putative fatty acyl-CoA reductase CG5065 [K13356; EC 1.2.1.84]
* 124541857: fatty acyl-CoA reductase wat-like [K13356; EC 1.2.1.84]
* 124541889: putative fatty acyl-CoA reductase CG5065 [K13356; EC 1.2.1.84]
* 124541937: putative fatty acyl-CoA reductase CG8306 [K13356; EC 1.2.1.84]
* 124541951: fatty acyl-CoA reductase wat-like [K13356; EC 1.2.1.84]
* 124542020: putative fatty acyl-CoA reductase CG5065 [K13356; EC 1.2.1.84]
* 124542021: putative fatty acyl-CoA reductase CG5065 [K13356; EC 1.2.1.84]
* 124542024: fatty acyl-CoA reductase 1 [K13356; EC 1.2.1.84]
* 124542025: putative fatty acyl-CoA reductase CG5065 [K13356; EC 1.2.1.84]
* 124542026: putative fatty acyl-CoA reductase CG5065 [K13356; EC 1.2.1.84]
* 124542030: putative fatty acyl-CoA reductase CG5065 [K13356; EC 1.2.1.84]
* 124542036: fatty acyl-CoA reductase wat-like [K13356; EC 1.2.1.84]
* 124542041: fatty acyl-CoA reductase 1-like [K13356; EC 1.2.1.84]
* 124542043: fatty acyl-CoA reductase wat-like [K13356; EC 1.2.1.84]
* 124542046: fatty acyl-CoA reductase wat-like [K13356; EC 1.2.1.84]
* 124542365: fatty acyl-CoA reductase 1-like [K13356; EC 1.2.1.84]
* 124542912: putative fatty acyl-CoA reductase CG5065 [K13356; EC 1.2.1.84]
* 124530532: putative fatty acyl-CoA reductase CG5065 [K13356; EC 1.2.1.84]
* 124532055: putative fatty acyl-CoA reductase CG5065 [K13356; EC 1.2.1.84]
* 124532146: putative fatty acyl-CoA reductase CG5065 [K13356; EC 1.2.1.84]
* 124533612: putative fatty acyl-CoA reductase CG5065 isoform X1 [K13356; EC 1.2.1.84]
* LOC124532773 (124532773): mevalonate kinase-like isoform X1 [K00869; EC 2.7.1.36]
* Mpk (124534902): phosphomevalonate kinase [K13273; EC 2.7.4.2]
* Agxt (124534397): serine--pyruvate aminotransferase, mitochondrial [K00830; EC 2.6.1.44, 2.6.1.45, 2.6.1.51]
* Daao2 (124534579): D-aspartate oxidase [K00273; EC 1.4.3.3]
* Daao1 (124535009): D-aspartate oxidase isoform X1 [K00272; EC 1.4.3.1]
* 124537665: isocitrate dehydrogenase [NADP] cytoplasmic-like [K00031; EC 1.1.1.42]
* Idh (124533583): isocitrate dehydrogenase [NADP] cytoplasmic [K00031; EC 1.1.1.42]
* 124531377: spermine oxidase-like [K00308; EC 1.5.3.13]
* Hmgc (124533430): hydroxymethylglutaryl-CoA lyase, mitochondrial [K01640; EC 4.1.3.4]
* Hao (124541756): 2-Hydroxyacid oxidase 1 [K11517; EC 1.1.3.15]
* Cat (124542946): catalase [K03781; EC 1.11.1.6]
* LOC124543665 (124543665): catalase-like [K03781; EC 1.11.1.6]
* 124543880: catalase-like [K03781; EC 1.11.1.6]
* LOC124543961 (124543961): catalase-like [K03781; EC 1.11.1.6]
* LOC124530425 (124530425): catalase-like [K03781; EC 1.11.1.6]
* Prx5 (124531856): peroxiredoxin-5, mitochondrial [K11187; EC 1.11.1.24]
* Sod1 (124543572): superoxide dismutase [Cu-Zn] [K04565; EC 1.15.1.1]
* 124533360: superoxide dismutase [Cu-Zn]-like [K04565; EC 1.15.1.1]
* Time (124533364): superoxide dismutase [Cu-Zn] 4AP-like [K04565; EC 1.15.1.1]
* 124533999: superoxide dismutase [Cu-Zn], chloroplastic-like [K04565; EC 1.15.1.1]
* Sod2 (124536967): superoxide dismutase [Mn], mitochondrial [K04564; EC 1.15.1.1]
* Jafrac1 (124537233): peroxiredoxin 1 [K13279; EC 1.11.1.24]
* Xdh2 (124531720): xanthine dehydrogenase-like [K00106; EC 1.17.1.4, 1.17.3.2]
* ry (124531794): xanthine dehydrogenase [K00106; EC 1.17.1.4, 1.17.3.2]
* LOC124535652 (124535652): indole-3-acetaldehyde oxidase-like [K00106; EC 1.17.1.4, 1.17.3.2]
* Aox2 (124535662): indole-3-acetaldehyde oxidase-like [K00106; EC 1.17.1.4, 1.17.3.2]
* LOC124535680 (124535680): xanthine dehydrogenase/oxidase-like [K00106; EC 1.17.1.4, 1.17.3.2]
* LOC124535834 (124535834): xanthine dehydrogenase 1-like [K00106; EC 1.17.1.4, 1.17.3.2]
* LOC124535836 (124535836): xanthine dehydrogenase-like [K00106; EC 1.17.1.4, 1.17.3.2]
* LOC124535837 (124535837): aldehyde oxidase 1-like [K00106; EC 1.17.1.4, 1.17.3.2]
* LOC124535838 (124535838): xanthine dehydrogenase-like [K00106; EC 1.17.1.4, 1.17.3.2]
* LOC124535867 (124535867): LOW QUALITY PROTEIN: xanthine dehydrogenase/oxidase-like [K00106; EC 1.17.1.4, 1.17.3.2]
* LOC124535911 (124535911): xanthine dehydrogenase-like [K00106; EC 1.17.1.4, 1.17.3.2]
* Dhrs4 (124536353): dehydrogenase/reductase SDR family member 4 [K11147; EC 1.1.-.-]
